Arginine biosynthesis in Microbulbifer agarilyticus GP101

Genome GCF_001999945.1 (Gammaproteobacteria); 11 of 12 orthologous groups present.

- ArgA, N-acetylglutamate synthase (COG1246; EC 2.3.1.1): Mag101_RS02490 (WP_077400330.1, 437 aa), Mag101_RS02715 (WP_198040065.1, 193 aa), Mag101_RS07930 (WP_232325179.1, 147 aa), Mag101_RS12345 (WP_077405436.1, 167 aa), Mag101_RS14015 (WP_077406309.1, 151 aa)
- ArgJ, Glutamate N-acetyltransferase (ornithine transacetylase) (COG1364; EC 2.3.1.1;EC 2.3.1.35): Mag101_RS13145 (WP_077405860.1, 399 aa)
- ArgB, N-acetylglutamate kinase (COG0548; EC 2.7.2.8): Mag101_RS02490 (WP_077400330.1, 437 aa), Mag101_RS17155 (WP_077407739.1, 307 aa)
- ArgC, N-acetyl-gamma-glutamylphosphate reductase (COG0002; EC 1.2.1.38): Mag101_RS15645 (WP_077407136.1, 351 aa)
- ArgD, Acetylornithine aminotransferase (COG0160; EC 2.6.1.11): Mag101_RS03210 (WP_077400714.1, 440 aa)
- ArgD, Acetylornithine aminotransferase (COG4992; EC 2.6.1.11;EC 2.6.1.17): Mag101_RS11695 (WP_077405134.1, 395 aa)
- ArgE, Acetylornithine deacetylase (COG0624; EC 3.5.1.16): Mag101_RS00160 (WP_077399113.1, 412 aa), Mag101_RS03405 (WP_077400822.1, 502 aa), Mag101_RS10825 (WP_077404654.1, 375 aa)
- CarA, Carbamoylphosphate synthase small subunit (COG0505; EC 6.3.5.5): Mag101_RS03595 (WP_077400925.1, 382 aa)
- ArgF, Ornithine carbamoyltransferase (COG0078; EC 2.1.3.3): Mag101_RS11700 (WP_077405137.1, 305 aa)
- ArgG, Argininosuccinate synthase (COG0137; EC 6.3.4.5): Mag101_RS12010 (WP_077405285.1, 406 aa)
- ArgH, Argininosuccinate lyase (COG0165; EC 4.3.2.1): Mag101_RS01045 (WP_077399569.1, 470 aa)
Not found in this genome: CarB (COG0458)
